Organism: Tetragenococcus muriaticus 3MR10-3. Proteins placed by automatic annotation (unreviewed entries).

Sub-pathway: CoA from (R)-pantothenate
Step 1 of 5: pantothenate kinase (EC 2.7.1.33). Genes: coaA (TMU3MR103_1976, A0A091BXT1)
  (R)-pantothenate + ATP = (R)-4'-phosphopantothenate + ADP + H(+) [RHEA:16373]
Step 4 of 5: pantetheine-phosphate adenylyltransferase (EC 2.7.7.3). Genes: coaD (TMU3MR103_1329, A0A091C1F1)
  (R)-4'-phosphopantetheine + ATP + H(+) = 3'-dephospho-CoA + diphosphate [RHEA:19801]
Step 5 of 5: dephospho-CoA kinase (EC 2.7.1.24). Genes: coaE (TMU3MR103_1316, A0A091C283)
  3'-dephospho-CoA + ATP = ADP + CoA + H(+) [RHEA:18245]

Pathway: coenzyme A biosynthesis (cofactor biosynthesis) in Tetragenococcus muriaticus 3MR10-3.
